Glycosphingolipid biosynthesis-ganglio series in Rattus norvegicus
Subsystem of Rat-GEM, a genome-scale metabolic model of Rattus norvegicus, version 2.1.0. It holds 37 reactions and 25 genes.

1. beta-1,4-N-acetyl-galactosaminyltransferase (LacCer pool) (MAR00815), EC 2.4.1.92
   LacCer pool + UDP-N-acetyl-D-galactosamine => GA2 + H+ + UDP  (cytosol)
   Genes: B4galnt1

2. beta-1,3-galactosyltransferase (GA2) (MAR00816), EC 2.4.1.62
   GA2 + UDP-galactose => GA1 + H+ + UDP  (cytosol)
   Genes: B3galt4

3. beta-galactoside alpha-2,3-sialyltransferase (CMP-N-acetylneuraminate) (MAR00817), EC 2.4.3.4
   CMP-N-acetylneuraminate + GA1 => CMP + GM1b + H+  (cytosol)
   Genes: St3gal1 or St3gal4 or St3gal2

4. ST8 alpha-N-acetyl-neuraminide alpha-2,8-sialyltransferase (CMP-N-acetylneuraminate) (MAR00822), EC 2.4.99.-
   CMP-N-acetylneuraminate + GM1b => CMP + GD1c + H+  (cytosol)
   Genes: St8sia5

5. ST6 N-acetylgalactosaminide alpha-2,6-sialyltransferase (CMP-N-acetylneuraminate) (MAR00823), EC 2.4.99.-, 2.4.3.7
   CMP-N-acetylneuraminate + GM1b => CMP + GD1a + H+  (cytosol)
   Genes: St6galnac5 or St6galnac4 or St6galnac6 or St6galnac3

6. exo-alpha-sialidase (GD1a) (MAR00838), EC 3.2.1.18
   GD1a + H2O => GM1 + N-acetylneuraminate  (cytosol)
   Genes: Neu2 or Neu3 or Neu4 or Neu1

7. beta-galactosidase (GM1) (MAR00830), EC 3.2.1.23
   GM1 + H2O => galactose + GM2  (cytosol)
   Genes: Lct and Glb1l and Glb1 and Tmppe

8. beta-N-acetylhexosaminidase (GM2) (MAR00828), EC 3.2.1.52
   GM2 + H2O => GM3 + N-acetylgalactosamine  (cytosol)
   Genes: Hexb or Hexd or Hexa

9. exo-alpha-sialidase (GM3) (MAR00825), EC 3.2.1.18
   GM3 + H2O => LacCer pool + N-acetylneuraminate  (cytosol)
   Genes: Neu2 or Neu3 or Neu4 or Neu1

10. ST3 beta-galactoside alpha-2,3-sialyltransferase (CMP-N-acetylneuraminate) (MAR00824), EC 2.4.3.9
   CMP-N-acetylneuraminate + LacCer pool => CMP + GM3 + H+  (cytosol)
   Genes: St3gal5

11. beta-1,4-N-acetyl-galactosaminyltransferase (GM3) (MAR00827), EC 2.4.1.92
   GM3 + UDP-N-acetyl-D-galactosamine => GM2 + H+ + UDP  (cytosol)
   Genes: B4galnt1

12. beta-1,3-galactosyltransferase (GM2) (MAR00829), EC 2.4.1.62
   GM2 + UDP-galactose => GM1 + H+ + UDP  (cytosol)
   Genes: B3galt4

13. beta-galactoside alpha-2,3-sialyltransferase (CMP-N-acetylneuraminate) (MAR00837), EC 2.4.3.4
   CMP-N-acetylneuraminate + GM1 => CMP + GD1a + H+  (cytosol)
   Genes: St3gal1 or St3gal4 or St3gal2

14. ST8 alpha-N-acetyl-neuraminide alpha-2,8-sialyltransferase (CMP-N-acetylneuraminate) (MAR00839), EC 2.4.99.-
   CMP-N-acetylneuraminate + GD1a => CMP + GT1a + H+  (cytosol)
   Genes: St8sia5

15. ST8 alpha-N-acetyl-neuraminide alpha-2,8-sialyltransferase (CMP-N-acetylneuraminate) (MAR00854), EC 2.4.3.8
   CMP-N-acetylneuraminate + GT1a => CMP + GQ1b + H+  (cytosol)
   Genes: St8sia1

16. exo-alpha-sialidase (GQ1b) (MAR00847), EC 3.2.1.18
   GQ1b + H2O => GT1b + N-acetylneuraminate  (cytosol)
   Genes: Neu2 or Neu3 or Neu4 or Neu1

17. exo-alpha-sialidase (GT1b) (MAR00845), EC 3.2.1.18
   GT1b + H2O => GD1b + N-acetylneuraminate  (cytosol)
   Genes: Neu2 or Neu3 or Neu4 or Neu1

18. beta-galactoside alpha-2,3-sialyltransferase (CMP-N-acetylneuraminate) (MAR00844), EC 2.4.3.4
   CMP-N-acetylneuraminate + GD1b => CMP + GT1b + H+  (cytosol)
   Genes: St3gal1 or St3gal4 or St3gal2

19. ST8 alpha-N-acetyl-neuraminide alpha-2,8-sialyltransferase (CMP-N-acetylneuraminate) (MAR00846), EC 2.4.99.-
   CMP-N-acetylneuraminate + GT1b => CMP + GQ1b + H+  (cytosol)
   Genes: St8sia5

20. ST6 N-acetylgalactosaminide alpha-2,6-sialyltransferase (CMP-N-acetylneuraminate) (MAR00848), EC 2.4.99.-
   CMP-N-acetylneuraminate + GT1b => CMP + GQ1balpha + H+  (cytosol)
   Genes: St6galnac6

21. ST6 N-acetylgalactosaminide alpha-2,6-sialyltransferase (CMP-N-acetylneuraminate) (MAR00840), EC 2.4.99.-
   CMP-N-acetylneuraminate + GD1a => CMP + GT1aalpha + H+  (cytosol)
   Genes: St6galnac6

22. ST8 alpha-N-acetyl-neuraminide alpha-2,8-sialyltransferase (CMP-N-acetylneuraminate) (MAR00853), EC 2.4.3.8
   CMP-N-acetylneuraminate + GD1a => CMP + GT1b + H+  (cytosol)
   Genes: St8sia1

23. ST8 alpha-N-acetyl-neuraminide alpha-2,8-sialyltransferase (CMP-N-acetylneuraminate) (MAR00852), EC 2.4.3.8
   CMP-N-acetylneuraminate + GM1 => CMP + GD1b + H+  (cytosol)
   Genes: St8sia1

24. exo-alpha-sialidase (GM2) (MAR00850), EC 3.2.1.18
   GM2 + H2O => GA2 + N-acetylneuraminate  (cytosol)
   Genes: Neu2 or Neu3 or Neu4 or Neu1

25. beta-N-acetylhexosaminidase (GA2) (MAR00821), EC 3.2.1.52
   GA2 + H2O => LacCer pool + N-acetylgalactosamine  (cytosol)
   Genes: Hexb or Hexd or Hexa

26. galactose-3-O-sulfotransferase (LacCer pool) (MAR00928), EC 2.8.2.11
   LacCer pool + PAPS <=> lactosylceramide sulfate + PAP  (cytosol)
   Genes: Gal3st1
   Evidence: PMID 1330860

27. lactosylceramide alpha-2,3-sialyltransferase (CMP-N-acetylneuraminate) (MAR00849), EC 2.4.3.9
   CMP-N-acetylneuraminate + GA2 => CMP + GM2 + H+  (cytosol)
   Genes: St6galnac2 or St3gal5

28. ST8 alpha-N-acetyl-neuraminide alpha-2,8-sialyltransferase (CMP-N-acetylneuraminate) (MAR00851), EC 2.4.3.8
   CMP-N-acetylneuraminate + GM2 => CMP + GD2 + H+  (cytosol)
   Genes: St8sia1

29. beta-1,3-galactosyltransferase (GD2) (MAR00843), EC 2.4.1.62
   GD2 + UDP-galactose => GD1b + H+ + UDP  (cytosol)
   Genes: B3galt4

30. ST8 alpha-N-acetyl-neuraminide alpha-2,8-sialyltransferase (CMP-N-acetylneuraminate) (MAR00841), EC 2.4.3.8
   CMP-N-acetylneuraminate + GM3 => CMP + GD3 + H+  (cytosol)
   Genes: St8sia1

31. beta-1,4-N-acetyl-galactosaminyltransferase (GD3) (MAR00842), EC 2.4.1.92
   GD3 + UDP-N-acetyl-D-galactosamine => GD2 + H+ + UDP  (cytosol)
   Genes: B4galnt1

32. alpha-N-acetylneuraminate alpha-2,8-sialyltransferase (CMP-N-acetylneuraminate) (MAR00855), EC 2.4.3.8, 2.4.99.-
   CMP-N-acetylneuraminate + GD3 => CMP + GT3 + H+  (cytosol)
   Genes: St8sia5 or St8sia1

33. beta-1,4-N-acetyl-galactosaminyltransferase (GT3) (MAR00856), EC 2.4.1.92
   GT3 + UDP-N-acetyl-D-galactosamine => GT2 + H+ + UDP  (cytosol)
   Genes: B4galnt1

34. beta-1,3-galactosyltransferase (GT2) (MAR00857), EC 2.4.1.62
   GT2 + UDP-galactose => GT1c + H+ + UDP  (cytosol)
   Genes: B3galt4

35. ST6 N-acetylgalactosaminide alpha-2,6-sialyltransferase (CMP-N-acetylneuraminate) (MAR00858), EC 2.4.3.3
   CMP-N-acetylneuraminate + GT1c => CMP + GQ1c + H+  (cytosol)
   Genes: St6galnac2

36. beta-galactosidase (GA1) (MAR00819), EC 3.2.1.23
   GA1 + H2O => GA2 + galactose  (cytosol)
   Genes: Lct and Glb1l and Glb1 and Tmppe

37. ST3 beta-galactoside alpha-2,3-sialyltransferase (CMP-N-acetylneuraminate) (MAR00820), EC 2.4.3.9
   CMP-N-acetylneuraminate + GA1 => CMP + GM1 + H+  (cytosol)
   Genes: St3gal5

Genes: B4galnt1, B3galt4, St3gal1, St3gal4, St3gal2, Lct, Glb1l, Glb1, Tmppe, St3gal5, Hexb, Hexd, Hexa, St8sia5, St6galnac5, St6galnac4, St6galnac6, St6galnac3, Neu2, Neu3, Neu4, Neu1, St8sia1, St6galnac2, Gal3st1